Terpenoid backbone biosynthesis - Sphingomonas morindae
KEGG pathway smor00900
Organism: Sphingomonas morindae (Prokaryotes > Bacteria > Alphaproteobacteria > Sphingomonas)
Genes are placed on KEGG's reference pathway by orthology. The organism may not use every step.
Only part of this genome's gene assignments is listed here.
Class: Metabolism > Metabolism of terpenoids and polyketides

Terpenoids, also known as isoprenoids, are a large class of natural products consisting of isoprene (C5) units. There are two biosynthetic pathways, the mevalonate pathway and the non-mevalonate pathway or the MEP/DOXP pathway, for the terpenoid building blocks: isopentenyl diphosphate (IPP) and dimethylallyl diphosphate (DMAPP). The action of prenyltransferases then generates higher-order building blocks: geranyl diphosphate (GPP), farsenyl diphosphate (FPP), and geranylgeranyl diphosphate (GGPP), which are the precursors of monoterpenoids (C10), sesquiterpenoids (C15), and diterpenoids (C20), respectively. Condensation of these building blocks gives rise to the precursors of sterols (C30) and carotenoids (C40). The MEP/DOXP pathway is absent in higher animals and fungi, but in green plants the MEP/DOXP and mevalonate pathways co-exist in separate cellular compartments. The MEP/DOXP pathway, operating in the plastids, is responsible for the formation of essential oil monoterpenes and linalyl acetate, some sesquiterpenes, diterpenes, and carotenoids and phytol. The mevalonate pathway, operating in the cytosol, gives rise to triterpenes, sterols, and most sesquiterpenes.

C5 isoprenoid biosynthesis, non-mevalonate pathway (module M00096, partly present)
1. D-Glyceraldehyde 3-phosphate + Pyruvate <=> 1-Deoxy-D-xylulose 5-phosphate. Pyruvate + D-Glyceraldehyde 3-phosphate <=> 1-Deoxy-D-xylulose 5-phosphate + CO2 (R05636, EC 2.2.1.7). Catalysed by 1-deoxy-D-xylulose-5-phosphate synthase: dxs (LHA26_11290), dxs (LHA26_19140).
2. 1-Deoxy-D-xylulose 5-phosphate => 2-C-Methyl-D-erythritol 4-phosphate. 2-C-Methyl-D-erythritol 4-phosphate + NADP+ <=> 1-Deoxy-D-xylulose 5-phosphate + NADPH + H+ (R05688, EC 1.1.1.267). Catalysed by 1-deoxy-D-xylulose-5-phosphate reductoisomerase: LHA26_14585.
3. 2-C-Methyl-D-erythritol 4-phosphate => 4-(Cytidine 5'-diphospho)-2-C-methyl-D-erythritol. 2-C-Methyl-D-erythritol 4-phosphate + CTP <=> 4-(Cytidine 5'-diphospho)-2-C-methyl-D-erythritol + Diphosphate (R05633, EC 2.7.7.60). Catalysed by 2-C-methyl-D-erythritol 4-phosphate cytidylyltransferase / 2-C-methyl-D-erythritol 2,4-cyclodiphosphate synthase: LHA26_00440.
4. 4-(Cytidine 5'-diphospho)-2-C-methyl-D-erythritol => 2-Phospho-4-(cytidine 5'-diphospho)-2-C-methyl-D-erythritol. 4-(Cytidine 5'-diphospho)-2-C-methyl-D-erythritol + ATP <=> 2-Phospho-4-(cytidine 5'-diphospho)-2-C-methyl-D-erythritol + ADP (R05634, EC 2.7.1.148). Catalysed by 4-diphosphocytidyl-2-C-methyl-D-erythritol kinase: LHA26_11155.
5. 2-Phospho-4-(cytidine 5'-diphospho)-2-C-methyl-D-erythritol => 2-C-Methyl-D-erythritol 2,4-cyclodiphosphate. 2-Phospho-4-(cytidine 5'-diphospho)-2-C-methyl-D-erythritol <=> 2-C-Methyl-D-erythritol 2,4-cyclodiphosphate + CMP (R05637, EC 4.6.1.12). Catalysed by 2-C-methyl-D-erythritol 4-phosphate cytidylyltransferase / 2-C-methyl-D-erythritol 2,4-cyclodiphosphate synthase: LHA26_00440.
6. 2-C-Methyl-D-erythritol 2,4-cyclodiphosphate => 1-Hydroxy-2-methyl-2-butenyl 4-diphosphate. 2-C-Methyl-D-erythritol 2,4-cyclodiphosphate + 2 Reduced ferredoxin <=> 1-Hydroxy-2-methyl-2-butenyl 4-diphosphate + H2O + 2 Oxidized ferredoxin (R08689, EC 1.17.7.1). Catalysed by (E)-4-hydroxy-3-methylbut-2-enyl-diphosphate synthase: ispG (LHA26_06795). Alternatively: 1-Hydroxy-2-methyl-2-butenyl 4-diphosphate + H2O + Oxidized flavodoxin <=> 2-C-Methyl-D-erythritol 2,4-cyclodiphosphate + Reduced flavodoxin (R10859, EC 1.17.7.3). Catalysed by (E)-4-hydroxy-3-methylbut-2-enyl-diphosphate synthase: ispG.
7. 1-Hydroxy-2-methyl-2-butenyl 4-diphosphate => Isopentenyl diphosphate. 1-Hydroxy-2-methyl-2-butenyl 4-diphosphate + 2 Reduced ferredoxin + 2 H+ <=> Isopentenyl diphosphate + 2 Oxidized ferredoxin + H2O (R05884, EC 1.17.7.4). Catalysed by 4-hydroxy-3-methylbut-2-en-1-yl diphosphate reductase: ispH (LHA26_10035), ispH (LHA26_13430).
8. Isopentenyl diphosphate <=> Dimethylallyl diphosphate. Reaction R01123.

C10-C20 isoprenoid biosynthesis, bacteria (module M00364, partly present)
1. Dimethylallyl diphosphate + Isopentenyl diphosphate => Geranyl diphosphate. Dimethylallyl diphosphate + Isopentenyl diphosphate <=> Diphosphate + Geranyl diphosphate (R01658, EC 2.5.1.1). Catalysed by farnesyl diphosphate synthase: LHA26_00105.
2. Geranyl diphosphate + Isopentenyl diphosphate => trans,trans-Farnesyl diphosphate. Geranyl diphosphate + Isopentenyl diphosphate <=> Diphosphate + trans,trans-Farnesyl diphosphate (R02003, EC 2.5.1.10). Catalysed by farnesyl diphosphate synthase: LHA26_00105.
3. trans,trans-Farnesyl diphosphate + Isopentenyl diphosphate => Geranylgeranyl diphosphate. Reaction R02061.

Further reactions
* Acetyl-CoA <=> Acetoacetyl-CoA. 2 Acetyl-CoA <=> CoA + Acetoacetyl-CoA (R00238, EC 2.3.1.9). Catalysed by acetyl-CoA C-acetyltransferase: LHA26_00235, LHA26_12305.
* 1-Hydroxy-2-methyl-2-butenyl 4-diphosphate => Dimethylallyl diphosphate. Dimethylallyl diphosphate + 2 Oxidized ferredoxin + H2O <=> 1-Hydroxy-2-methyl-2-butenyl 4-diphosphate + 2 Reduced ferredoxin + 2 H+ (R08210, EC 1.17.7.4). Catalysed by 4-hydroxy-3-methylbut-2-en-1-yl diphosphate reductase: ispH.
* trans,trans-Farnesyl diphosphate => di-trans,poly-cis-Undecaprenyl diphosphate. trans,trans-Farnesyl diphosphate + 8 Isopentenyl diphosphate <=> di-trans,poly-cis-Undecaprenyl diphosphate + 8 Diphosphate (R06447, EC 2.5.1.31). Catalysed by undecaprenyl diphosphate synthase: LHA26_14575.
* trans,trans-Farnesyl diphosphate => all-trans-Octaprenyl diphosphate. trans,trans-Farnesyl diphosphate + 5 Isopentenyl diphosphate <=> all-trans-Octaprenyl diphosphate + 5 Diphosphate (R09248, EC 2.5.1.90). Catalysed by octaprenyl-diphosphate synthase: LHA26_08525.
